Organism: Rattus norvegicus (translated from human by orthology)
Evidence: text mining, prediction, high-throughput screens or automatic expansion of pathway diagrams; not curated as such by hand

Text-mined or predicted regulation:
Pax6 (Paired box protein Pax-6) induces transcription of [this gene product] [ExTRI; PMID 23342162]
Transcription factors without a cited paper, each regulates transcription of [this gene product]: A0A0A0MY02, A0A8I5ZMT2, A0A8I6ADX8, A6IHU9, Onecut1, Twist1 [ReMap, DoRothEA confidence D]; A0A8I5ZMQ8, Egr1, Esr1, Fos, Foxa1, Gata3, Hnf4a, Runx1, Tal1, Tfap2c [PAZAR, DoRothEA confidence D]; Ep300 [ENCODE-distal]; Gata2, Mitf [ARACNe-GTEx, PAZAR, DoRothEA confidence D]

Target: Fat4
Identifier: D3ZEH1